Glycerol degradation via glycerol kinase pathway in Paractinoplanes abujensis

Class: Polyol metabolism. Proteins placed by automatic annotation (unreviewed entries).

Sub-pathway: sn-glycerol 3-phosphate from glycerol
Step 1 of 1: glycerol kinase (EC 2.7.1.30). Genes: glpK (BKA14_002343, A0A7W7CRW9), glpK (BKA14_002346, A0A7W7FZL5), glpK (BKA14_006050, A0A7W7G4G3), glpK (BKA14_006052, A0A7W7G4R5)
  glycerol + ATP = sn-glycerol 3-phosphate + ADP + H(+) [RHEA:21644]
